Protein biosynthesis > ribosome biogenesis > small ribosomal subunit (SSU) > SSU proteome > component RPSa
Zostera marina, MapMan bin assignment (PLAZA 5.0)

Identifier: 17.1.3.1.1
Parent bin: Protein biosynthesis > ribosome biogenesis > small ribosomal subunit (SSU) > SSU proteome

Genes assigned to this bin (2):
- Zosma04g01560
- Zosma03g31450
